CDP-diacylglycerol biosynthesis in Acinetobacter pseudolwoffii

Class: Phospholipid metabolism. Proteins placed by automatic annotation (unreviewed entries).

Sub-pathway: CDP-diacylglycerol from sn-glycerol 3-phosphate
Step 1 of 3: glycerol-3-phosphate 1-O-acyltransferase (EC 2.3.1.15). Genes: plsB (F906_00203, N9MD86)
  sn-glycerol 3-phosphate + an acyl-CoA = a 1-acyl-sn-glycero-3-phosphate + CoA [RHEA:15325]
Step 3 of 3: phosphatidate cytidylyltransferase (EC 2.7.7.41). Genes: F906_01422 (N9KQX6)
  a 1,2-diacyl-sn-glycero-3-phosphate + CTP + H(+) = a CDP-1,2-diacyl-sn-glycerol + diphosphate [RHEA:16229]
